Glycine cleavage in Mycetocola zhujimingii CGMCC 1.16372

Genome GCF_003065425.1 (Actinomycetota); 5 of 5 orthologous groups present.

- GcvP1, Glycine cleavage system protein P (pyridoxal-binding), N-terminal domain (COG0403; EC 1.4.4.2): C3E77_RS09875 (WP_108391475.1, 951 aa)
  N(6)-[(R)-lipoyl]-L-lysyl-[glycine-cleavage complex H protein] + glycine + H(+) = N(6)-[(R)-S(8)-aminomethyldihydrolipoyl]-L-lysyl-[glycine-cleavage complex H protein] + CO2
- GcvP2, Glycine cleavage system protein P (pyridoxal-binding), C-terminal domain (COG1003; EC 1.4.4.2): C3E77_RS09875 (WP_108391475.1, 951 aa)
  N(6)-[(R)-lipoyl]-L-lysyl-[glycine-cleavage complex H protein] + glycine + H(+) = N(6)-[(R)-S(8)-aminomethyldihydrolipoyl]-L-lysyl-[glycine-cleavage complex H protein] + CO2
- GcvT, Glycine cleavage system protein T (aminomethyltransferase) (COG0404; EC 2.1.2.10): C3E77_RS09885 (WP_108391477.1, 373 aa)
  N(6)-[(R)-S(8)-aminomethyldihydrolipoyl]-L-lysyl-[protein] + (6S)-5,6,7,8-tetrahydrofolate = N(6)-[(R)-dihydrolipoyl]-L-lysyl-[protein] + (6R)-5,10-methylene-5,6,7,8-tetrahydrofolate + NH4(+)
- GcvH, Glycine cleavage system protein H (lipoate-binding) (COG0509): C3E77_RS09880 (WP_108391476.1, 124 aa)
- Lpd, Dihydrolipoyl dehydrogenase (COG1249; EC 1.8.1.4): C3E77_RS01255 (WP_108389986.1, 474 aa), C3E77_RS03485 (WP_108390358.1, 478 aa), C3E77_RS04065 (WP_108390457.1, 475 aa), C3E77_RS07715 (WP_108391100.1, 457 aa)
  N(6)-[(R)-dihydrolipoyl]-L-lysyl-[protein] + NAD(+) = N(6)-[(R)-lipoyl]-L-lysyl-[protein] + NADH + H(+)
